Pathway: Nitrotoluene degradation - Streptomyces yangpuensis
KEGG pathway syan00633
Organism: Streptomyces yangpuensis (Prokaryotes > Bacteria > Actinomycetota > Streptomyces)
Genes are placed on KEGG's reference pathway by orthology. The organism may not use every step.
Class: Metabolism > Xenobiotics biodegradation and metabolism

## Reactions
  Trinitrotoluene => 4-Hydroxylamino-2,6-dinitrotoluene. Trinitrotoluene + 2 NADPH + 2 H+ <=> 4-Hydroxylamino-2,6-dinitrotoluene + 2 NADP+ + H2O (R08014, EC 1.-.-.-). Catalysed by N-ethylmaleimide reductase: NRK68_01335.
  2,4-Diamino-6-nitrotoluene <=> 2,4-Diamino-6-hydroxylaminotoluene (R08034, EC 1.12.99.6). Catalysed by hydrogenase large subunit: NRK68_27455; hydrogenase small subunit: NRK68_27450.
  Trinitrotoluene => 4-Hydroxylamino-2,6-dinitrotoluene. Trinitrotoluene + 2 NADH + 2 H+ <=> 4-Hydroxylamino-2,6-dinitrotoluene + 2 NAD+ + H2O (R08017, EC 1.-.-.-). Catalysed by N-ethylmaleimide reductase: NRK68_01335.
  Trinitrotoluene => 2-Hydroxylamino-4,6-dinitrotoluene. Trinitrotoluene + 2 NADH + 2 H+ <=> 2-Hydroxylamino-4,6-dinitrotoluene + 2 NAD+ + H2O (R08042, EC 1.-.-.-). Catalysed by N-ethylmaleimide reductase: NRK68_01335.
